Pathway: Fatty acid degradation - Kangiella profundi
KEGG pathway kpd00071
Organism: Kangiella profundi (Prokaryotes > Bacteria > other Gammaproteobacteria > Kangiella)
Genes are placed on KEGG's reference pathway by orthology. The organism may not use every step.
Class: Metabolism > Lipid metabolism

[beta-Oxidation (module M00087, complete in this genome)]
Step 1: Palmitoyl-CoA => trans-Hexadec-2-enoyl-CoA. Palmitoyl-CoA + FAD <=> trans-Hexadec-2-enoyl-CoA + FADH2 (R01279, EC 1.3.99.-). Catalysed by acyl-CoA dehydrogenase: fadE (CW740_03650), fadE (CW740_05555).
Step 2: trans-Hexadec-2-enoyl-CoA <=> (S)-3-Hydroxyhexadecanoyl-CoA. (S)-3-Hydroxyhexadecanoyl-CoA <=> trans-Hexadec-2-enoyl-CoA + H2O (R04738, EC 4.2.1.17). Catalysed by 3-hydroxyacyl-CoA dehydrogenase / enoyl-CoA hydratase / 3-hydroxybutyryl-CoA epimerase: CW740_09280; 3-hydroxyacyl-CoA dehydrogenase / enoyl-CoA hydratase / 3-hydroxybutyryl-CoA epimerase / enoyl-CoA isomerase: CW740_00070.
Step 3: (S)-3-Hydroxyhexadecanoyl-CoA <=> 3-Oxopalmitoyl-CoA. (S)-3-Hydroxyhexadecanoyl-CoA + NAD+ <=> 3-Oxopalmitoyl-CoA + NADH + H+ (R04737, EC 1.1.1.35). Catalysed by 3-hydroxyacyl-CoA dehydrogenase / enoyl-CoA hydratase / 3-hydroxybutyryl-CoA epimerase: CW740_09280; 3-hydroxyacyl-CoA dehydrogenase / enoyl-CoA hydratase / 3-hydroxybutyryl-CoA epimerase / enoyl-CoA isomerase: CW740_00070.
Step 4: 3-Oxopalmitoyl-CoA <=> Tetradecanoyl-CoA + Acetyl-CoA. Tetradecanoyl-CoA + Acetyl-CoA <=> CoA + 3-Oxopalmitoyl-CoA (R03991, EC 2.3.1.16). Catalysed by acetyl-CoA acyltransferase: CW740_00075, CW740_09285.
Step 5: Tetradecanoyl-CoA => trans-Tetradec-2-enoyl-CoA. Tetradecanoyl-CoA + FAD <=> trans-Tetradec-2-enoyl-CoA + FADH2 (R03990, EC 1.3.99.-). Catalysed by acyl-CoA dehydrogenase: fadE.
Step 6: trans-Tetradec-2-enoyl-CoA <=> (S)-3-Hydroxytetradecanoyl-CoA. (S)-3-Hydroxytetradecanoyl-CoA <=> trans-Tetradec-2-enoyl-CoA + H2O (R04740, EC 4.2.1.17). Catalysed by 3-hydroxyacyl-CoA dehydrogenase / enoyl-CoA hydratase / 3-hydroxybutyryl-CoA epimerase: CW740_09280; 3-hydroxyacyl-CoA dehydrogenase / enoyl-CoA hydratase / 3-hydroxybutyryl-CoA epimerase / enoyl-CoA isomerase: CW740_00070.
Step 7: (S)-3-Hydroxytetradecanoyl-CoA <=> 3-Oxotetradecanoyl-CoA. (S)-3-Hydroxytetradecanoyl-CoA + NAD+ <=> 3-Oxotetradecanoyl-CoA + NADH (R04739, EC 1.1.1.35). Catalysed by 3-hydroxyacyl-CoA dehydrogenase / enoyl-CoA hydratase / 3-hydroxybutyryl-CoA epimerase: CW740_09280; 3-hydroxyacyl-CoA dehydrogenase / enoyl-CoA hydratase / 3-hydroxybutyryl-CoA epimerase / enoyl-CoA isomerase: CW740_00070.
Step 8: 3-Oxotetradecanoyl-CoA <=> Lauroyl-CoA + Acetyl-CoA. Lauroyl-CoA + Acetyl-CoA <=> CoA + 3-Oxotetradecanoyl-CoA (R03858, EC 2.3.1.16). Catalysed by acetyl-CoA acyltransferase: CW740_00075, CW740_09285.
Step 9: Lauroyl-CoA => 2-trans-Dodecenoyl-CoA. Lauroyl-CoA + FAD <=> 2-trans-Dodecenoyl-CoA + FADH2 (R03857, EC 1.3.99.-). Catalysed by acyl-CoA dehydrogenase: fadE.
Step 10: 2-trans-Dodecenoyl-CoA <=> (S)-3-Hydroxydodecanoyl-CoA. (S)-3-Hydroxydodecanoyl-CoA <=> 2-trans-Dodecenoyl-CoA + H2O (R04170, EC 4.2.1.17). Catalysed by 3-hydroxyacyl-CoA dehydrogenase / enoyl-CoA hydratase / 3-hydroxybutyryl-CoA epimerase: CW740_09280; 3-hydroxyacyl-CoA dehydrogenase / enoyl-CoA hydratase / 3-hydroxybutyryl-CoA epimerase / enoyl-CoA isomerase: CW740_00070.
Step 11: (S)-3-Hydroxydodecanoyl-CoA <=> 3-Oxododecanoyl-CoA. (S)-3-Hydroxydodecanoyl-CoA + NAD+ <=> 3-Oxododecanoyl-CoA + NADH + H+ (R04741, EC 1.1.1.35). Catalysed by 3-hydroxyacyl-CoA dehydrogenase / enoyl-CoA hydratase / 3-hydroxybutyryl-CoA epimerase: CW740_09280; 3-hydroxyacyl-CoA dehydrogenase / enoyl-CoA hydratase / 3-hydroxybutyryl-CoA epimerase / enoyl-CoA isomerase: CW740_00070.
Step 12: 3-Oxododecanoyl-CoA <=> Decanoyl-CoA + Acetyl-CoA. Decanoyl-CoA + Acetyl-CoA <=> CoA + 3-Oxododecanoyl-CoA (R04742, EC 2.3.1.16). Catalysed by acetyl-CoA acyltransferase: CW740_00075, CW740_09285.
Step 13: Decanoyl-CoA => trans-Dec-2-enoyl-CoA. Decanoyl-CoA + FAD <=> trans-Dec-2-enoyl-CoA + FADH2 (R04754, EC 1.3.99.-). Catalysed by acyl-CoA dehydrogenase: fadE.
Step 14: trans-Dec-2-enoyl-CoA <=> (S)-Hydroxydecanoyl-CoA. (S)-Hydroxydecanoyl-CoA <=> trans-Dec-2-enoyl-CoA + H2O (R04744, EC 4.2.1.17). Catalysed by 3-hydroxyacyl-CoA dehydrogenase / enoyl-CoA hydratase / 3-hydroxybutyryl-CoA epimerase: CW740_09280; 3-hydroxyacyl-CoA dehydrogenase / enoyl-CoA hydratase / 3-hydroxybutyryl-CoA epimerase / enoyl-CoA isomerase: CW740_00070.
Step 15: (S)-Hydroxydecanoyl-CoA <=> 3-Oxodecanoyl-CoA. Reaction R04743. No gene is listed for this step.
Step 16: 3-Oxodecanoyl-CoA <=> Octanoyl-CoA + Acetyl-CoA. Octanoyl-CoA + Acetyl-CoA <=> CoA + 3-Oxodecanoyl-CoA (R03778, EC 2.3.1.16). Catalysed by acetyl-CoA acyltransferase: CW740_00075, CW740_09285.
Step 17: Octanoyl-CoA => trans-Oct-2-enoyl-CoA. Octanoyl-CoA + FAD <=> trans-Oct-2-enoyl-CoA + FADH2 (R03777, EC 1.3.99.-). Catalysed by acyl-CoA dehydrogenase: fadE.
Step 18: trans-Oct-2-enoyl-CoA <=> (S)-3-Hydroxyoctanoyl-CoA. (S)-3-Hydroxyoctanoyl-CoA <=> trans-Oct-2-enoyl-CoA + H2O (R04746, EC 4.2.1.17). Catalysed by 3-hydroxyacyl-CoA dehydrogenase / enoyl-CoA hydratase / 3-hydroxybutyryl-CoA epimerase: CW740_09280; 3-hydroxyacyl-CoA dehydrogenase / enoyl-CoA hydratase / 3-hydroxybutyryl-CoA epimerase / enoyl-CoA isomerase: CW740_00070.
Step 19: (S)-3-Hydroxyoctanoyl-CoA <=> 3-Oxooctanoyl-CoA. (S)-3-Hydroxyoctanoyl-CoA + NAD+ <=> 3-Oxooctanoyl-CoA + NADH + H+ (R04745, EC 1.1.1.35). Catalysed by 3-hydroxyacyl-CoA dehydrogenase / enoyl-CoA hydratase / 3-hydroxybutyryl-CoA epimerase: CW740_09280; 3-hydroxyacyl-CoA dehydrogenase / enoyl-CoA hydratase / 3-hydroxybutyryl-CoA epimerase / enoyl-CoA isomerase: CW740_00070.
Step 20: 3-Oxooctanoyl-CoA <=> Hexanoyl-CoA + Acetyl-CoA. Hexanoyl-CoA + Acetyl-CoA <=> CoA + 3-Oxooctanoyl-CoA (R04747, EC 2.3.1.16). Catalysed by acetyl-CoA acyltransferase: CW740_00075, CW740_09285.
Step 21: Hexanoyl-CoA => trans-Hex-2-enoyl-CoA. Hexanoyl-CoA + FAD <=> trans-Hex-2-enoyl-CoA + FADH2 (R04751, EC 1.3.8.1, 1.3.99.-). Catalysed by butyryl-CoA dehydrogenase: CW740_05040; acyl-CoA dehydrogenase: fadE.
Step 22: trans-Hex-2-enoyl-CoA <=> (S)-Hydroxyhexanoyl-CoA. (S)-Hydroxyhexanoyl-CoA <=> trans-Hex-2-enoyl-CoA + H2O (R04749, EC 4.2.1.17). Catalysed by 3-hydroxyacyl-CoA dehydrogenase / enoyl-CoA hydratase / 3-hydroxybutyryl-CoA epimerase: CW740_09280; 3-hydroxyacyl-CoA dehydrogenase / enoyl-CoA hydratase / 3-hydroxybutyryl-CoA epimerase / enoyl-CoA isomerase: CW740_00070.
Step 23: (S)-Hydroxyhexanoyl-CoA <=> 3-Oxohexanoyl-CoA. (S)-Hydroxyhexanoyl-CoA + NAD+ <=> 3-Oxohexanoyl-CoA + NADH + H+ (R04748, EC 1.1.1.35). Catalysed by 3-hydroxyacyl-CoA dehydrogenase / enoyl-CoA hydratase / 3-hydroxybutyryl-CoA epimerase: CW740_09280; 3-hydroxyacyl-CoA dehydrogenase / enoyl-CoA hydratase / 3-hydroxybutyryl-CoA epimerase / enoyl-CoA isomerase: CW740_00070.
Step 24: 3-Oxohexanoyl-CoA <=> Butanoyl-CoA + Acetyl-CoA. Acetyl-CoA + Butanoyl-CoA <=> CoA + 3-Oxohexanoyl-CoA (R01177, EC 2.3.1.16, 2.3.1.9). Catalysed by acetyl-CoA C-acetyltransferase: CW740_05045; acetyl-CoA acyltransferase: CW740_00075, CW740_09285.
Step 25: Butanoyl-CoA => Crotonoyl-CoA. Butanoyl-CoA + FAD <=> FADH2 + Crotonoyl-CoA (R01175, EC 1.3.8.1, 1.3.99.-). Catalysed by butyryl-CoA dehydrogenase: CW740_05040; acyl-CoA dehydrogenase: fadE.
Step 26: Crotonoyl-CoA <=> (S)-3-Hydroxybutanoyl-CoA. (S)-3-Hydroxybutanoyl-CoA <=> Crotonoyl-CoA + H2O (R03026, EC 4.2.1.17). Catalysed by 3-hydroxyacyl-CoA dehydrogenase / enoyl-CoA hydratase / 3-hydroxybutyryl-CoA epimerase: CW740_09280; 3-hydroxyacyl-CoA dehydrogenase / enoyl-CoA hydratase / 3-hydroxybutyryl-CoA epimerase / enoyl-CoA isomerase: CW740_00070.
Step 27: (S)-3-Hydroxybutanoyl-CoA <=> Acetoacetyl-CoA. (S)-3-Hydroxybutanoyl-CoA + NAD+ <=> Acetoacetyl-CoA + NADH + H+ (R01975, EC 1.1.1.35). Catalysed by 3-hydroxyacyl-CoA dehydrogenase / enoyl-CoA hydratase / 3-hydroxybutyryl-CoA epimerase: CW740_09280; 3-hydroxyacyl-CoA dehydrogenase / enoyl-CoA hydratase / 3-hydroxybutyryl-CoA epimerase / enoyl-CoA isomerase: CW740_00070.
Step 28: Acetoacetyl-CoA <=> Acetyl-CoA. 2 Acetyl-CoA <=> CoA + Acetoacetyl-CoA (R00238, EC 2.3.1.16, 2.3.1.9). Catalysed by acetyl-CoA C-acetyltransferase: CW740_05045; acetyl-CoA acyltransferase: CW740_00075, CW740_09285.

[Further reactions]
- Hexadecanoic acid <=> Palmitoyl-CoA. ATP + Hexadecanoic acid + CoA <=> AMP + Palmitoyl-CoA + Diphosphate (R01280, EC 6.2.1.3). Catalysed by long-chain-fatty-acid---CoA ligase: CW740_06495, CW740_06580.
- (S)-3-Hydroxybutanoyl-CoA <=> (R)-3-Hydroxybutanoyl-CoA (R03276, EC 5.1.2.3). Catalysed by 3-hydroxyacyl-CoA dehydrogenase / enoyl-CoA hydratase / 3-hydroxybutyryl-CoA epimerase: CW740_09280; 3-hydroxyacyl-CoA dehydrogenase / enoyl-CoA hydratase / 3-hydroxybutyryl-CoA epimerase / enoyl-CoA isomerase: CW740_00070.
- Glutaryl-CoA => Crotonoyl-CoA. Glutaryl-CoA + FAD <=> FADH2 + Crotonoyl-CoA + CO2 (R02487, EC 1.3.8.6). Catalysed by glutaryl-CoA dehydrogenase: CW740_05780.
- cis,cis-3,6-Dodecadienoyl-CoA <=> trans,cis-Lauro-2,6-dienoyl-CoA (R04756, EC 5.3.3.8). Catalysed by 3-hydroxyacyl-CoA dehydrogenase / enoyl-CoA hydratase / 3-hydroxybutyryl-CoA epimerase / enoyl-CoA isomerase: CW740_00070.
- Primary alcohol <=> Aldehyde. Primary alcohol + NAD+ <=> Aldehyde + NADH + H+ (R00623, EC 1.1.1.1). Catalysed by S-(hydroxymethyl)glutathione dehydrogenase / alcohol dehydrogenase: CW740_09625.

[Compounds on the reference map, across all species]
CoA; Acetyl-CoA; Aldehyde; Butanoyl-CoA; Palmitoyl-CoA; Fatty acid; Primary alcohol; Acyl-carrier protein; Hexadecanoic acid; Acetoacetyl-CoA; Reduced rubredoxin; Oxidized rubredoxin; Glutarate; Hexadecanal; Glutaryl-CoA; Long-chain fatty acid; 1-Hexadecanol; Crotonoyl-CoA; (S)-3-Hydroxybutanoyl-CoA; Alkane; Lauroyl-CoA; Octanoyl-CoA; Tetradecanoyl-CoA; L-Palmitoylcarnitine; 2-trans-Dodecenoyl-CoA; omega-Hydroxy fatty acid; (R)-3-Hydroxybutanoyl-CoA; alpha-Hydroxy fatty acid; (S)-3-Hydroxyhexadecanoyl-CoA; 3-Oxopalmitoyl-CoA; (S)-3-Hydroxytetradecanoyl-CoA; 3-Oxotetradecanoyl-CoA; (S)-3-Hydroxydodecanoyl-CoA; 3-Oxododecanoyl-CoA; (S)-Hydroxydecanoyl-CoA; 3-Oxodecanoyl-CoA; (S)-3-Hydroxyoctanoyl-CoA; 3-Oxooctanoyl-CoA; (S)-Hydroxyhexanoyl-CoA; 3-Oxohexanoyl-CoA; Hexanoyl-CoA; trans-Hex-2-enoyl-CoA; trans-Hexadec-2-enoyl-CoA; trans-Tetradec-2-enoyl-CoA; Decanoyl-CoA; trans-Dec-2-enoyl-CoA; trans-Oct-2-enoyl-CoA; trans,cis-Lauro-2,6-dienoyl-CoA; cis,cis-3,6-Dodecadienoyl-CoA; Long-chain acyl-[acyl-carrier protein]

[Modules complete in this genome]
- beta-Oxidation, acyl-CoA synthesis (M00086)
- beta-Oxidation (M00087)

[Related pathways]
- Citrate cycle (TCA cycle); Fatty acid biosynthesis; Glycerolipid metabolism; Glyoxylate and dicarboxylate metabolism; Butanoate metabolism
